Mycolic acid biosynthesis in Micromonospora echinofusca

Class: Lipid metabolism. Proteins placed by automatic annotation (unreviewed entries).

Member: enoyl-[acyl-carrier-protein] reductase (NADH) (EC 1.3.1.9). Genes: GA0070610_1620 (A0A1C5G6A7)
  a 2,3-saturated acyl-[ACP] + NAD(+) = a (2E)-enoyl-[ACP] + NADH + H(+) [RHEA:10240]
